L-methionine biosynthesis via de novo pathway in Alectoria fallacina

Class: Amino-acid biosynthesis. Proteins placed by automatic annotation (unreviewed entries).

Sub-pathway: L-homoserine from L-aspartate
Step 3 of 3: homoserine dehydrogenase (EC 1.1.1.3). Genes: ALECFALPRED_003671 (A0A8H3ITK5)
  L-homoserine + NADP(+) = L-aspartate 4-semialdehyde + NADPH + H(+) [RHEA:15761]

Not placed at a step:
Other members. Genes: MET6 (ALECFALPRED_008736, A0A8H3ETP3)
